Redox homeostasis > ascorbate-based redox regulation > ascorbate metabolism > L-gulose and D-gluconorate biosynthesis pathways > L-gulono-1,4-lactone oxidase (GULLO)
Ananas comosus, MapMan bin assignment (PLAZA 5.0)

Identifier: 10.5.6.2.1
Parent bin: Redox homeostasis > ascorbate-based redox regulation > ascorbate metabolism > L-gulose and D-gluconorate biosynthesis pathways

Genes assigned to this bin (2):
- Aco021454
- LOC109717438 (L-gulonolactone oxidase 3)
